FoF1-type ATP synthase in Nostoc punctiforme PCC 73102 ATCC 29133

Genome GCF_000020025.1 (Cyanobacteriota); 9 of 12 orthologous groups present.

- AtpA, FoF1-type ATP synthase, alpha subunit (COG0056; EC 7.1.2.2): NPUN_RS24570 (WP_012411166.1, 506 aa)
  ATP + H2O + 4 H(+)(in) = ADP + phosphate + 5 H(+)(out)
- AtpD, FoF1-type ATP synthase, beta subunit (COG0055; EC 7.1.2.2): NPUN_RS22295 (WP_012410748.1, 482 aa)
  ATP + H2O + 4 H(+)(in) = ADP + phosphate + 5 H(+)(out)
- AtpG, FoF1-type ATP synthase, gamma subunit (COG0224; EC 7.1.2.2): NPUN_RS24575 (WP_012411167.1, 315 aa)
  ATP + H2O + 4 H(+)(in) = ADP + phosphate + 5 H(+)(out)
- AtpH, FoF1-type ATP synthase, delta subunit (COG0712; EC 7.1.2.2): NPUN_RS24565 (WP_012411165.1, 184 aa)
  ATP + H2O + 4 H(+)(in) = ADP + phosphate + 5 H(+)(out)
- AtpC, FoF1-type ATP synthase, epsilon subunit (COG0355; EC 7.1.2.2): NPUN_RS22290 (WP_012410747.1, 137 aa)
  ATP + H2O + 4 H(+)(in) = ADP + phosphate + 5 H(+)(out)
- AtpB, FoF1-type ATP synthase, membrane subunit a (COG0356; EC 7.1.2.2): NPUN_RS24545 (WP_012411161.1, 253 aa)
  ATP + H2O + 4 H(+)(in) = ADP + phosphate + 5 H(+)(out)
- AtpF, FoF1-type ATP synthase, membrane subunit b or b' (COG0711; EC 7.1.2.2): NPUN_RS24555 (WP_012411163.1, 143 aa), NPUN_RS24560 (WP_012411164.1, 190 aa)
  ATP + H2O + 4 H(+)(in) = ADP + phosphate + 5 H(+)(out)
- AtpE, FoF1-type ATP synthase, membrane subunit c/Archaeal/vacuolar-type H+-ATPase, subunit K (COG0636; EC 7.1.2.2): NPUN_RS24550 (WP_012411162.1, 81 aa)
  ATP + H2O + 4 H(+)(in) = ADP + phosphate + 5 H(+)(out)
- Atp1, FoF1-type ATP synthase subunit Atp1, cyanobacterial family (COG5756; EC 7.1.2.2): NPUN_RS24540 (WP_012411160.1, 160 aa)
  ATP + H2O + 4 H(+)(in) = ADP + phosphate + 5 H(+)(out)
Not found in this genome: AtpI (COG3312), AtpZ (COG5336), AtpR (COG5757)
